Organism: Drosophila melanogaster

Inferred computationally, by protein orthology, from the curated human pathway; names of forms and residue numbers follow that pathway's proteins.

Steps in order:

Reaction 1: B4GALTs transfer Gal to the N-glycan precursor
Reaction: UDP-Gal + N-glycan-protein => Gal-glycan-protein + H+ + UDP
Takes place in: Golgi lumen
Catalyst: B4GALT1-6 homodimers [Golgi membrane], beta-N-acetylglucosaminylglycopeptide beta-1,4-galactosyltransferase activity (EC 2.4.1.38)
Where:
  UDP-Gal = UDP-alpha-D-galactose(2-)
  N-glycan-protein = any of Homologues of N-glycan FMOD, Homologues of N-glycan KERA, Homologues of N-glycan LUM, Homologues of N-glycan OMD, Homologues of N-glycan PRELP
  Homologues of N-glycan FMOD = any of DS05899.7 (CG18095)(19-376) {N4-(N-acetylamino)glucosyl-L-asparagine}, Dmel\CG32055(19-376) {N4-(N-acetylamino)glucosyl-L-asparagine}
  Homologues of N-glycan KERA = any of DS05899.7 (CG18095)(21-352) {N4-(N-acetylamino)glucosyl-L-asparagine}, Dmel\CG32055(21-352) {N4-(N-acetylamino)glucosyl-L-asparagine}
  Homologues of N-glycan LUM = any of DS05899.7 (CG18095)(19-338) {N4-(N-acetylamino)glucosyl-L-asparagine}, Dmel\CG32055(19-338) {N4-(N-acetylamino)glucosyl-L-asparagine}
  Homologues of N-glycan OMD = any of DS05899.7 (CG18095)(21-421) {N4-(N-acetylamino)glucosyl-L-asparagine}, Dmel\CG32055(21-421) {N4-(N-acetylamino)glucosyl-L-asparagine}
  Homologues of N-glycan PRELP = any of DS05899.7 (CG18095)(21-382) {N4-(N-acetylamino)glucosyl-L-asparagine}, Dmel\CG32055(21-382) {N4-(N-acetylamino)glucosyl-L-asparagine}
  Gal-glycan-protein = any of Homologues of Gal-glycan FMOD, Homologues of Gal-glycan KERA, Homologues of Gal-glycan LUM, Homologues of Gal-glycan OMD, Homologues of Gal-glycan PRELP
  Homologues of Gal-glycan FMOD = any of DS05899.7 (CG18095)(19-376) {N4-(N-acetylamino)glucosyl-L-asparagine}, Dmel\CG32055(19-376) {N4-(N-acetylamino)glucosyl-L-asparagine}
  Homologues of Gal-glycan KERA = any of DS05899.7 (CG18095)(21-352) {N4-(N-acetylamino)glucosyl-L-asparagine}, Dmel\CG32055(21-352) {N4-(N-acetylamino)glucosyl-L-asparagine}
  Homologues of Gal-glycan LUM = any of DS05899.7 (CG18095)(19-338) {N4-(N-acetylamino)glucosyl-L-asparagine}, Dmel\CG32055(19-338) {N4-(N-acetylamino)glucosyl-L-asparagine}
  Homologues of Gal-glycan OMD = any of DS05899.7 (CG18095)(21-421) {N4-(N-acetylamino)glucosyl-L-asparagine}, Dmel\CG32055(21-421) {N4-(N-acetylamino)glucosyl-L-asparagine}
  Homologues of Gal-glycan PRELP = any of DS05899.7 (CG18095)(21-382) {N4-(N-acetylamino)glucosyl-L-asparagine}, Dmel\CG32055(21-382) {N4-(N-acetylamino)glucosyl-L-asparagine}
  B4GALT1-6 homodimers = any of B4GALT4 homodimer, B4GALT5:Mn2+, B4GALT6:Mn2+
  B4GALT4 homodimer = complex of 2 beta4GalNAcTA(1-344)
  B4GALT5:Mn2+ = complex of Mn2+, Homologues of B4GALT5
  Homologues of B4GALT5 = any of beta4GalNAcTA(1-388), beta4GalNAcTB(1-388)
  B4GALT6:Mn2+ = complex of Homologues of B4GALT6, Mn2+
  Homologues of B4GALT6 = any of beta4GalNAcTA(1-382), beta4GalNAcTB(1-382)
References, PMID: 11588157, 38034954, 17021253, 11901181, 1714903, 9597550
Follows, from another pathway: SLC35A2 exchanges UDP-Gal, UDP-GalNAc for UMP
Followed by: step 3

Reaction 2: SLC35D2 exchanges UDP-GlcNAc for UMP
Reaction: UDP-GlcNAc [cytosol] + UMP [Golgi lumen] => UMP [cytosol] + UDP-GlcNAc [Golgi lumen]
Catalyst: frc(1-337) [Golgi membrane], nucleotide-sugar transmembrane transporter activity
Where:
  UDP-GlcNAc = UDP-N-acetyl-alpha-D-glucosamine(2-)
  UMP = uridine 5'-monophosphate(2-)
References, PMID: 15082721, 15607426
Followed by: step 3
Leads on, in another pathway, to: EXTL3 dimer transfers GlcNAc to the GAG linker; EXT1:EXT2 transfers GlcNAc to the heparan chain

Reaction 3: B3GNT1,2,3,4,7 add GlcNAc to form Keratan-PG
Reaction: Gal-glycan-protein + UDP-GlcNAc => Keratan(1)-PG + H+ + UDP
Takes place in: Golgi lumen
Catalyst: B3GNT1,2,3,4,7 [Golgi membrane], N-acetyllactosaminide beta-1,3-N-acetylglucosaminyltransferase activity (EC 2.4.1.149)
Where:
  Keratan(1)-PG = any of Homologues of Keratan(1)-FMOD, Homologues of Keratan(1)-KERA, Homologues of Keratan(1)-LUM, Homologues of Keratan(1)-OMD, Homologues of Keratan(1)-PRELP
  Homologues of Keratan(1)-FMOD = any of DS05899.7 (CG18095)(19-376) {N4-(N-acetylamino)glucosyl-L-asparagine}, Dmel\CG32055(19-376) {N4-(N-acetylamino)glucosyl-L-asparagine}
  Homologues of Keratan(1)-KERA = any of DS05899.7 (CG18095)(21-352) {N4-(N-acetylamino)glucosyl-L-asparagine}, Dmel\CG32055(21-352) {N4-(N-acetylamino)glucosyl-L-asparagine}
  Homologues of Keratan(1)-LUM = any of DS05899.7 (CG18095)(19-338) {N4-(N-acetylamino)glucosyl-L-asparagine}, Dmel\CG32055(19-338) {N4-(N-acetylamino)glucosyl-L-asparagine}
  Homologues of Keratan(1)-OMD = any of DS05899.7 (CG18095)(21-421) {N4-(N-acetylamino)glucosyl-L-asparagine}, Dmel\CG32055(21-421) {N4-(N-acetylamino)glucosyl-L-asparagine}
  Homologues of Keratan(1)-PRELP = any of DS05899.7 (CG18095)(21-382) {N4-(N-acetylamino)glucosyl-L-asparagine}, Dmel\CG32055(21-382) {N4-(N-acetylamino)glucosyl-L-asparagine}
  B3GNT1,2,3,4,7 = any of BEST:GH04269 (CG3253), Homologues of B3GNT2, Homologues of B3GNT3, Homologues of B3GNT4, Homologues of B3GNT7
  Homologues of B3GNT2 = any of CG8976 (CG30036)(1-397), Dmel\CG30037(1-397), GalT1(1-397), brn(1-397), EG:BACR37P7.1 (CG3038)(1-397)
  Homologues of B3GNT3 = any of CG8976 (CG30036)(1-372), Dmel\CG30037(1-372), GalT1(1-372), brn(1-372), EG:BACR37P7.1 (CG3038)(1-372)
  Homologues of B3GNT4 = any of CG8976 (CG30036)(1-378), Dmel\CG30037(1-378), GalT1(1-378), brn(1-378), EG:BACR37P7.1 (CG3038)(1-378)
  Homologues of B3GNT7 = any of CG8976 (CG30036)(1-401), Dmel\CG30037(1-401), GalT1(1-401), brn(1-401), EG:BACR37P7.1 (CG3038)(1-401)
References, PMID: 9417100, 11821425, 15560372, 11042166, 15620693, 11283017, 15486459
Follows, from another pathway: SLC35B4 mediates the transport of UDP-N-acetylglucosamine into the Golgi lumen
Followed by: step 4

Reaction 4: B4GALTs transfer Gal to the keratan chain
Reaction: Keratan(1)-PG + UDP-Gal => H+ + UDP + Keratan(2)-PG
Takes place in: Golgi lumen
Catalyst: B4GALT1-6 homodimers [Golgi membrane], beta-N-acetylglucosaminylglycopeptide beta-1,4-galactosyltransferase activity (EC 2.4.1.38)
Where:
  Keratan(2)-PG = any of Homologues of Keratan(2)-FMOD, Homologues of Keratan(2)-KERA, Homologues of Keratan(2)-LUM, Homologues of Keratan(2)-OMD, Homologues of Keratan(2)-PRELP
  Homologues of Keratan(2)-FMOD = any of DS05899.7 (CG18095)(19-376) {N4-(N-acetylamino)glucosyl-L-asparagine}, Dmel\CG32055(19-376) {N4-(N-acetylamino)glucosyl-L-asparagine}
  Homologues of Keratan(2)-KERA = any of DS05899.7 (CG18095)(21-352) {N4-(N-acetylamino)glucosyl-L-asparagine}, Dmel\CG32055(21-352) {N4-(N-acetylamino)glucosyl-L-asparagine}
  Homologues of Keratan(2)-LUM = any of DS05899.7 (CG18095)(19-338) {N4-(N-acetylamino)glucosyl-L-asparagine}, Dmel\CG32055(19-338) {N4-(N-acetylamino)glucosyl-L-asparagine}
  Homologues of Keratan(2)-OMD = any of DS05899.7 (CG18095)(21-421) {N4-(N-acetylamino)glucosyl-L-asparagine}, Dmel\CG32055(21-421) {N4-(N-acetylamino)glucosyl-L-asparagine}
  Homologues of Keratan(2)-PRELP = any of DS05899.7 (CG18095)(21-382) {N4-(N-acetylamino)glucosyl-L-asparagine}, Dmel\CG32055(21-382) {N4-(N-acetylamino)glucosyl-L-asparagine}
References, PMID: 11588157, 17021253, 11901181, 1714903, 9597550
Follows, from another pathway: SLC35A2 exchanges UDP-Gal, UDP-GalNAc for UMP
Followed by: step 5

Reaction 5: B4GALTs transfer Gal to a branch of keratan
Reaction: Keratan(2)-PG + UDP-Gal => Keratan(3)-PG + H+ + UDP
Takes place in: Golgi lumen
Catalyst: B4GALT1-6 homodimers [Golgi membrane], beta-N-acetylglucosaminylglycopeptide beta-1,4-galactosyltransferase activity (EC 2.4.1.38)
Where:
  Keratan(3)-PG = any of Homologues of Keratan(3)-FMOD, Homologues of Keratan(3)-KERA, Homologues of Keratan(3)-LUM, Homologues of Keratan(3)-OMD, Homologues of Keratan(3)-PRELP
  Homologues of Keratan(3)-FMOD = any of DS05899.7 (CG18095)(19-376) {N4-(N-acetylamino)glucosyl-L-asparagine}, Dmel\CG32055(19-376) {N4-(N-acetylamino)glucosyl-L-asparagine}
  Homologues of Keratan(3)-KERA = any of DS05899.7 (CG18095)(21-352) {N4-(N-acetylamino)glucosyl-L-asparagine}, Dmel\CG32055(21-352) {N4-(N-acetylamino)glucosyl-L-asparagine}
  Homologues of Keratan(3)-LUM = any of DS05899.7 (CG18095)(19-338) {N4-(N-acetylamino)glucosyl-L-asparagine}, Dmel\CG32055(19-338) {N4-(N-acetylamino)glucosyl-L-asparagine}
  Homologues of Keratan(3)-OMD = any of DS05899.7 (CG18095)(21-421) {N4-(N-acetylamino)glucosyl-L-asparagine}, Dmel\CG32055(21-421) {N4-(N-acetylamino)glucosyl-L-asparagine}
  Homologues of Keratan(3)-PRELP = any of DS05899.7 (CG18095)(21-382) {N4-(N-acetylamino)glucosyl-L-asparagine}, Dmel\CG32055(21-382) {N4-(N-acetylamino)glucosyl-L-asparagine}
References, PMID: 11588157, 17021253, 11901181, 1714903, 9597550
Follows, from another pathway: SLC35A2 exchanges UDP-Gal, UDP-GalNAc for UMP

Reaction 6: Sulfation of GlcNAc residues on Keratan-PG forms KSPG
Reaction: Keratan(4)-PG + PAPS => PAP + H+ + KSPG(1)
Takes place in: Golgi lumen
Catalyst: CHST2,3,5,6 [Golgi membrane], N-acetylglucosamine 6-O-sulfotransferase activity (EC 2.8.2)
Where:
  Keratan(4)-PG = any of Homologues of Keratan(4)-FMOD, Homologues of Keratan(4)-KERA, Homologues of Keratan(4)-LUM, Homologues of Keratan(4)-OMD, Homologues of Keratan(4)-PRELP
  Homologues of Keratan(4)-FMOD = any of DS05899.7 (CG18095)(19-376) {N4-(N-acetylamino)glucosyl-L-asparagine}, Dmel\CG32055(19-376) {N4-(N-acetylamino)glucosyl-L-asparagine}
  Homologues of Keratan(4)-KERA = any of DS05899.7 (CG18095)(21-352) {N4-(N-acetylamino)glucosyl-L-asparagine}, Dmel\CG32055(21-352) {N4-(N-acetylamino)glucosyl-L-asparagine}
  Homologues of Keratan(4)-LUM = any of DS05899.7 (CG18095)(19-338) {N4-(N-acetylamino)glucosyl-L-asparagine}, Dmel\CG32055(19-338) {N4-(N-acetylamino)glucosyl-L-asparagine}
  Homologues of Keratan(4)-OMD = any of DS05899.7 (CG18095)(21-421) {N4-(N-acetylamino)glucosyl-L-asparagine}, Dmel\CG32055(21-421) {N4-(N-acetylamino)glucosyl-L-asparagine}
  Homologues of Keratan(4)-PRELP = any of DS05899.7 (CG18095)(21-382) {N4-(N-acetylamino)glucosyl-L-asparagine}, Dmel\CG32055(21-382) {N4-(N-acetylamino)glucosyl-L-asparagine}
  PAPS = 3'-phosphonato-5'-adenylyl sulfate(4-)
  PAP = adenosine 3',5'-bismonophosphate(4-)
  KSPG(1) = any of Homologues of KS(1)-FMOD, Homologues of KS(1)-KERA, Homologues of KS(1)-LUM, Homologues of KS(1)-OMD, Homologues of KS(1)-PRELP
  Homologues of KS(1)-FMOD = any of DS05899.7 (CG18095)(19-376) {N4-(N-acetylamino)glucosyl-L-asparagine}, Dmel\CG32055(19-376) {N4-(N-acetylamino)glucosyl-L-asparagine}
  Homologues of KS(1)-KERA = any of DS05899.7 (CG18095)(21-352) {N4-(N-acetylamino)glucosyl-L-asparagine}, Dmel\CG32055(21-352) {N4-(N-acetylamino)glucosyl-L-asparagine}
  Homologues of KS(1)-LUM = any of DS05899.7 (CG18095)(19-338) {N4-(N-acetylamino)glucosyl-L-asparagine}, Dmel\CG32055(19-338) {N4-(N-acetylamino)glucosyl-L-asparagine}
  Homologues of KS(1)-OMD = any of DS05899.7 (CG18095)(21-421) {N4-(N-acetylamino)glucosyl-L-asparagine}, Dmel\CG32055(21-421) {N4-(N-acetylamino)glucosyl-L-asparagine}
  Homologues of KS(1)-PRELP = any of DS05899.7 (CG18095)(21-382) {N4-(N-acetylamino)glucosyl-L-asparagine}, Dmel\CG32055(21-382) {N4-(N-acetylamino)glucosyl-L-asparagine}
  CHST2,3,5,6 = any of Homologues of CHST2, Homologues of CHST3, Homologues of CHST1, Homologues of CHST6
  Homologues of CHST2 = any of CHST2 (CG31637), CHST2 (CG9550)
  Homologues of CHST3 = any of CHST3 (CG31637), CHST3 (CG9550)
  Homologues of CHST1 = any of CHST1 (CG31637), CHST1 (CG9550)
  Homologues of CHST6 = any of CHST6 (CG31637), CHST6 (CG9550)
References, PMID: 10491328, 11042394, 12218059
Follows, from another pathway: SLC35B2,3 exchange cytosolic PAPS with Golgi PAP
Followed by: step 7

Reaction 7: CHST1 transfers sulfate to Gal on keratan chain
Reaction: KSPG(1) + PAPS => PAP + KSPG(2)
Takes place in: Golgi lumen
Catalyst: Homologues of CHST1 [Golgi membrane], keratan sulfotransferase activity (EC 2.8.2.21)
Where:
  KSPG(2) = any of Homologues of KS(2)-FMOD, Homologues of KS(2)-KERA, Homologues of KS(2)-LUM, Homologues of KS(2)-OMD, Homologues of KS(2)-PRELP
  Homologues of KS(2)-FMOD = any of DS05899.7 (CG18095)(19-376) {N4-(N-acetylamino)glucosyl-L-asparagine}, Dmel\CG32055(19-376) {N4-(N-acetylamino)glucosyl-L-asparagine}
  Homologues of KS(2)-KERA = any of DS05899.7 (CG18095)(21-352) {N4-(N-acetylamino)glucosyl-L-asparagine}, Dmel\CG32055(21-352) {N4-(N-acetylamino)glucosyl-L-asparagine}
  Homologues of KS(2)-LUM = any of DS05899.7 (CG18095)(19-338) {N4-(N-acetylamino)glucosyl-L-asparagine}, Dmel\CG32055(19-338) {N4-(N-acetylamino)glucosyl-L-asparagine}
  Homologues of KS(2)-OMD = any of DS05899.7 (CG18095)(21-421) {N4-(N-acetylamino)glucosyl-L-asparagine}, Dmel\CG32055(21-421) {N4-(N-acetylamino)glucosyl-L-asparagine}
  Homologues of KS(2)-PRELP = any of DS05899.7 (CG18095)(21-382) {N4-(N-acetylamino)glucosyl-L-asparagine}, Dmel\CG32055(21-382) {N4-(N-acetylamino)glucosyl-L-asparagine}
References, PMID: 9405439
Follows, from another pathway: SLC35B2,3 exchange cytosolic PAPS with Golgi PAP
Followed by: step 8

Reaction 8: KSPG is secreted from the cell
Reaction: KSPG(2) [Golgi lumen] => KSPG(2) [extracellular region]
References, PMID: 11030741
Leads on, in another pathway, to: Extracellular KSPG translocates to the lysosome for degradation

Members (13): CG18095, CG30036, CG30037, CG3038, CG31637, CG32055, CG3253, CG9550, GalT1, beta4GalNAcTA, beta4GalNAcTB, brn, frc

Name of the pathway: Keratan sulfate biosynthesis
Reactome R-DME-2022854; GO: keratan sulfate proteoglycan biosynthetic process (GO:0018146)

Parent pathway: Keratan sulfate/keratin metabolism

References, PMID: 20213925, 12512857, 11030741